Organism: Amborella trichopoda
Source: MapMan bin assignment (PLAZA 5.0)

Genes assigned to this bin (2):
- ATR0665G588
- ATR0665G038

MapMan bin: Amino acid metabolism > biosynthesis > aspartate family > aspartate-derived amino acids > methionine > salvage pathway > acireductone dioxygenase (ARD)
Identifier: 4.1.2.2.6.4.5
Parent bin: Amino acid metabolism > biosynthesis > aspartate family > aspartate-derived amino acids > methionine > salvage pathway
